TRAES3BF094600010CFD_g targets (part 2 of 4)
Triticum aestivum, PlantRegMap

Genes with the motif in their promoter, continued:
Traes_1BS_9A34BCF53, Traes_1BS_9A3793C5D, Traes_1BS_9C956DD02, Traes_1BS_A170A3F8F, Traes_1BS_A4FD92A76, Traes_1BS_A4FD92A761, Traes_1BS_A62DD03BF, Traes_1BS_AA993709F, Traes_1BS_AE50BB78A, Traes_1BS_AF17003EB, Traes_1BS_BFC24753B, Traes_1BS_C33401D9E, Traes_1BS_C362E6D6E, Traes_1BS_C5076EA00, Traes_1BS_CD0B11493, Traes_1BS_CEBFF8BEB, Traes_1BS_D792B4734, Traes_1BS_E27E48248, Traes_1BS_EAEF5F7A61, Traes_1BS_F01BB2CE3, Traes_1BS_F08576584, Traes_1BS_FA03C0690, Traes_1BS_FB680C747, Traes_1DL_03C8AFC02, Traes_1DL_04753421E,
Traes_1DL_054225459, Traes_1DL_0616D9443, Traes_1DL_062E38473, Traes_1DL_08ECA7871, Traes_1DL_0CDB6989D, Traes_1DL_15BA162BC, Traes_1DL_18AD66E3B, Traes_1DL_274235AB5, Traes_1DL_2AF606279, Traes_1DL_2B6CBD7B1, Traes_1DL_2C8ED0E55, Traes_1DL_2D8A96BA2, Traes_1DL_318686C5D, Traes_1DL_318932661, Traes_1DL_37B9C1613, Traes_1DL_3B1A895B8, Traes_1DL_435A9788C, Traes_1DL_4A9307E37, Traes_1DL_4A978E28A, Traes_1DL_59919FBAC, Traes_1DL_5CC3F516A, Traes_1DL_642F5EB8C, Traes_1DL_739CE0D33, Traes_1DL_7519815F7, Traes_1DL_7657153A4,
Traes_1DL_7717523DF, Traes_1DL_92C5556A8, Traes_1DL_940B13ED2, Traes_1DL_94199742B, Traes_1DL_994340412, Traes_1DL_9C4D4A3F9, Traes_1DL_A083A3297, Traes_1DL_A1F3C6165, Traes_1DL_A45F02F57, Traes_1DL_A7BB2E556, Traes_1DL_B00D340AF, Traes_1DL_B4B6F4BAC, Traes_1DL_B63372E46, Traes_1DL_B77C961EA, Traes_1DL_B899C9829, Traes_1DL_BA5FC949A, Traes_1DL_BCCC25951, Traes_1DL_BE5D31D05, Traes_1DL_C2BDA84CE, Traes_1DL_C72091F90, Traes_1DL_CB562D2D8, Traes_1DL_CE66E4763, Traes_1DL_D0F1183FD, Traes_1DL_D25CDC57D, Traes_1DL_D58F78DFE,
Traes_1DL_D5CEFB64A, Traes_1DL_D8B0B1921, Traes_1DL_DC1C70E13, Traes_1DL_E67EE774A, Traes_1DL_E95F85C8D, Traes_1DL_EC9A14EB3, Traes_1DL_F18DE64FB, Traes_1DL_F43403964, Traes_1DL_F7B852321, Traes_1DL_F803263FC, Traes_1DL_F88E5106B, Traes_1DL_FB3A0C605, Traes_1DL_FD9D52784, Traes_1DL_FDF182BF9, Traes_1DS_01116EDC0, Traes_1DS_01DA0A78C, Traes_1DS_0435E9A1F, Traes_1DS_0898FA765, Traes_1DS_08DB46EF9, Traes_1DS_123194D79, Traes_1DS_14CEE1B85, Traes_1DS_1847DA30E, Traes_1DS_188B039CA, Traes_1DS_1A966E69F, Traes_1DS_1EDC54EEF,
Traes_1DS_205D3AC8B, Traes_1DS_2B1FDAE1C, Traes_1DS_31BF24319, Traes_1DS_32958E4C2, Traes_1DS_344E5B51E, Traes_1DS_352C4C9A3, Traes_1DS_3F43D98D3, Traes_1DS_3F816B920, Traes_1DS_4390275D4, Traes_1DS_4390275D41, Traes_1DS_4DEA9079A, Traes_1DS_4E5CD5170, Traes_1DS_55B13DDC7, Traes_1DS_57A00BD13, Traes_1DS_65C1FDCD8, Traes_1DS_666906483, Traes_1DS_6F1191D79, Traes_1DS_72C1066AD, Traes_1DS_733238CBB, Traes_1DS_7925FE276, Traes_1DS_889C95FE5, Traes_1DS_88D49376E, Traes_1DS_9809537C5, Traes_1DS_997467221, Traes_1DS_9AE5A76AC,
Traes_1DS_9EABB4B7A, Traes_1DS_A42526468, Traes_1DS_A44358D5B, Traes_1DS_AF64A1E17, Traes_1DS_B29B193F5, Traes_1DS_B74218BA2, Traes_1DS_B92C81F01, Traes_1DS_BA6457262, Traes_1DS_C0B40146B, Traes_1DS_CCB0E5EE7, Traes_1DS_CD37D3A95, Traes_1DS_D0A4C0082, Traes_1DS_D0CB212BB, Traes_1DS_D2B82C1F3, Traes_1DS_D4FB403C4, Traes_1DS_DB640E631, Traes_1DS_DB640E6311, Traes_1DS_E3EA37F41, Traes_1DS_E55F00FDB, Traes_1DS_EFB0660C7, Traes_1DS_F2D6A9A11, Traes_1DS_FEC6816EE, Traes_1DS_FFEF78B03, Traes_2AL_008019F81, Traes_2AL_020E7FD5A,
Traes_2AL_024BC34B2, Traes_2AL_04753421E, Traes_2AL_05ECC440C, Traes_2AL_09B84918A, Traes_2AL_0B28B6DBE, Traes_2AL_0BC6282F6, Traes_2AL_0E1A207DC, Traes_2AL_0E43EBBB6, Traes_2AL_0F613C5AB, Traes_2AL_0FC1676F0, Traes_2AL_13CBA4FEA, Traes_2AL_161C436B4, Traes_2AL_1903AA73E, Traes_2AL_19ED71E09, Traes_2AL_1C6430D2C, Traes_2AL_1D8303E6D, Traes_2AL_208CBF7C1, Traes_2AL_26065F906, Traes_2AL_272F7A170, Traes_2AL_27E8A7F9C, Traes_2AL_28B42278F, Traes_2AL_2A84A8511, Traes_2AL_2B8FB8358, Traes_2AL_2CA96E772, Traes_2AL_3061B52C7,
Traes_2AL_314DD1A0A, Traes_2AL_3341560A9, Traes_2AL_355866D00, Traes_2AL_36796B246, Traes_2AL_369364713, Traes_2AL_409AB7647, Traes_2AL_4572BEF15, Traes_2AL_45CD0A0C4, Traes_2AL_49EBD3D2C, Traes_2AL_4A429237D, Traes_2AL_4A4D5A471, Traes_2AL_4B0216B7A, Traes_2AL_4F71A8FB4, Traes_2AL_503EAEABA, Traes_2AL_50AAA16FF, Traes_2AL_51454FF16, Traes_2AL_51B5B5B7A, Traes_2AL_533B673F0, Traes_2AL_55106CB06, Traes_2AL_56247C7D9, Traes_2AL_57CC2BFDD, Traes_2AL_58302C706, Traes_2AL_5A2B0DD01, Traes_2AL_5C33E37B2, Traes_2AL_5D9E0A761,
Traes_2AL_6061FA883, Traes_2AL_64CF537A2, Traes_2AL_65A26B282, Traes_2AL_65B300237, Traes_2AL_65F43596B, Traes_2AL_65F61C257, Traes_2AL_68D3CFFCA, Traes_2AL_69BD23C6B, Traes_2AL_6E2E052F1, Traes_2AL_6FC0F441E, Traes_2AL_705FD974D, Traes_2AL_70EB2B58A, Traes_2AL_728CADFD3, Traes_2AL_742AA9C87, Traes_2AL_74A40A486, Traes_2AL_75396858D, Traes_2AL_77B113F15, Traes_2AL_77DE42E1C, Traes_2AL_77F3E5201, Traes_2AL_783420E8B, Traes_2AL_79AFEB3FF, Traes_2AL_7D719A322, Traes_2AL_7D7E39424, Traes_2AL_80D15B4FB, Traes_2AL_81CAF6C30,
Traes_2AL_82A3E86D7, Traes_2AL_84454B5E7, Traes_2AL_84B97586F, Traes_2AL_8628D7928, Traes_2AL_88209FD7E, Traes_2AL_8AE9AC2A9, Traes_2AL_8F5B8189D, Traes_2AL_8F5B8189D1, Traes_2AL_90C887E59, Traes_2AL_959E943DF, Traes_2AL_95C143390, Traes_2AL_95F48B96A, Traes_2AL_97957E65A, Traes_2AL_98259C56F, Traes_2AL_9AC83E910, Traes_2AL_9D716D8A9, Traes_2AL_9DC58DF84, Traes_2AL_9EC3226F7, Traes_2AL_A296CFC08, Traes_2AL_A8372C976, Traes_2AL_AA4A2A57D, Traes_2AL_AA7287A25, Traes_2AL_AA82F1ACF, Traes_2AL_ABDE968A8, Traes_2AL_ADF9C57BB,
Traes_2AL_B0EF4C032, Traes_2AL_B854D3399, Traes_2AL_B88CA88F9, Traes_2AL_B990B48BC, Traes_2AL_BBDB14320, Traes_2AL_BDB97A5BA, Traes_2AL_C0ED9E161, Traes_2AL_C115DD2A4, Traes_2AL_C2ACF7D8E, Traes_2AL_C37FA7FDC, Traes_2AL_C9BC5905E, Traes_2AL_CB2A4BF3E, Traes_2AL_CB95E606C, Traes_2AL_CC61C523A, Traes_2AL_CCB90DCFE, Traes_2AL_D06F639BF, Traes_2AL_D49B0DCEB, Traes_2AL_D54EE6D3C, Traes_2AL_DA0A5C48F, Traes_2AL_DF03A4B48, Traes_2AL_E3E33D36C, Traes_2AL_E5172BD9D, Traes_2AL_E5616F78B, Traes_2AL_E6FB831A7, Traes_2AL_E744E408B,
Traes_2AL_E875FA761, Traes_2AL_E8B5EE02B, Traes_2AL_E99159E61, Traes_2AL_E9BFA084F, Traes_2AL_EC83AF698, Traes_2AL_EF05D6EF1, Traes_2AL_F114811F4, Traes_2AL_F24D031AA, Traes_2AL_F536E14F4, Traes_2AL_F5BD61A44, Traes_2AL_F68D162A8, Traes_2AL_F6DD8E004, Traes_2AL_FA6A3742F, Traes_2AL_FBFF53A11, Traes_2AL_FCACEE2AC, Traes_2AL_FD0320F1D, Traes_2AL_FE0A4F092, Traes_2AL_FF65AEDE5, Traes_2AS_06CB3C00B, Traes_2AS_0B9A2A3BE, Traes_2AS_0EF4A20E2, Traes_2AS_139E0B66B, Traes_2AS_17046D640, Traes_2AS_19DEE801C, Traes_2AS_19DEE801C1,
Traes_2AS_1AB8E365C, Traes_2AS_20EA3A584, Traes_2AS_2785FA0B3, Traes_2AS_28AFBA741, Traes_2AS_28CFE9EB7, Traes_2AS_2B1CC0B55, Traes_2AS_3B892F6D0, Traes_2AS_43E4C3166, Traes_2AS_4563D0254, Traes_2AS_45671299F, Traes_2AS_4FBEECD5A, Traes_2AS_4FE712C81, Traes_2AS_50B64B08E, Traes_2AS_537AE8BE1, Traes_2AS_57126A6E5, Traes_2AS_57CE8BAC4, Traes_2AS_5C9B65020, Traes_2AS_645C4C12C, Traes_2AS_655DD18CD, Traes_2AS_663909D3A, Traes_2AS_685068634, Traes_2AS_737B8B16E, Traes_2AS_7735F87BB, Traes_2AS_7891C2D35, Traes_2AS_79184B924,
Traes_2AS_7E387991C, Traes_2AS_7E8112FD2, Traes_2AS_7F10E8C6D, Traes_2AS_84C021B0B, Traes_2AS_85E4E40C3, Traes_2AS_88513FD4E, Traes_2AS_88513FD4E1, Traes_2AS_925859C0B, Traes_2AS_96F48C32B, Traes_2AS_972F2CECA, Traes_2AS_9A4BE5937, Traes_2AS_9A4BE59371, Traes_2AS_A204857F71, Traes_2AS_A3D7B5DD3, Traes_2AS_A47344F86, Traes_2AS_AC1EE71AB, Traes_2AS_AD017927E, Traes_2AS_B365561A9, Traes_2AS_BA10BE764, Traes_2AS_BA5FD722B, Traes_2AS_BD2ACFBAC, Traes_2AS_BF78A2F4D, Traes_2AS_C2A953FC4, Traes_2AS_C4D4DB093, Traes_2AS_C894898C0,
Traes_2AS_D320F69BE, Traes_2AS_D5A26008E, Traes_2AS_D61611BDC, Traes_2AS_D9B22FAE2, Traes_2AS_DB343687E, Traes_2AS_DDDAF2E70, Traes_2AS_DEAD16024, Traes_2AS_E06E5FB21, Traes_2AS_E16787DD31, Traes_2AS_E46D6803B, Traes_2AS_F22DB1C69, Traes_2AS_F264F5998, Traes_2AS_F66955CD0, Traes_2AS_FA1D507C5, Traes_2AS_FE8CA85C9, Traes_2BL_02465D5C6, Traes_2BL_05498B97F, Traes_2BL_07A7E8861, Traes_2BL_0B09B840B, Traes_2BL_0E71854E6, Traes_2BL_10D88197D, Traes_2BL_120E79AD7, Traes_2BL_1629018E8, Traes_2BL_185ED969B, Traes_2BL_18C1933AF,
Traes_2BL_1B308B364, Traes_2BL_1D11DA71A, Traes_2BL_207C535E4, Traes_2BL_21923AE11, Traes_2BL_21F3D78FA, Traes_2BL_232B84604, Traes_2BL_23C161857, Traes_2BL_253F52620, Traes_2BL_2784BC27C, Traes_2BL_28A7C7072, Traes_2BL_2B983AD37, Traes_2BL_2BA3A755A, Traes_2BL_2D421C24E1, Traes_2BL_304F012E3, Traes_2BL_30B6AD02A, Traes_2BL_316434127, Traes_2BL_31D4D0A2C, Traes_2BL_350AC2704, Traes_2BL_3647661C2, Traes_2BL_397B83FB6, Traes_2BL_3BC8EA38A, Traes_2BL_3C3824787, Traes_2BL_3CC5F7EA6, Traes_2BL_3E12FF58C, Traes_2BL_3F37B020B,
Traes_2BL_401D13919, Traes_2BL_424BDA37F, Traes_2BL_43A2F094D, Traes_2BL_452C84963, Traes_2BL_453EDDB30, Traes_2BL_45D3AC4D4, Traes_2BL_4747EFE3F, Traes_2BL_49133055A, Traes_2BL_4BCDE1D48, Traes_2BL_4F31B5695, Traes_2BL_4F7336ACE, Traes_2BL_5077744A5, Traes_2BL_541F1F408, Traes_2BL_55117179B, Traes_2BL_5A9ACF691, Traes_2BL_5AF56498A, Traes_2BL_5B0DFABAF, Traes_2BL_5BBCBA531, Traes_2BL_5BF020238, Traes_2BL_5C9966D42, Traes_2BL_5DC21F3CD, Traes_2BL_5E9E6B02E, Traes_2BL_665441563, Traes_2BL_681F5E668, Traes_2BL_6CAE22ABD,
Traes_2BL_6DD092914, Traes_2BL_6ED28B36A, Traes_2BL_7041808D3, Traes_2BL_71510E525, Traes_2BL_715B06E9E, Traes_2BL_71F3D7E0E, Traes_2BL_72DD69CAB, Traes_2BL_748690D73, Traes_2BL_76D62F333, Traes_2BL_773BDCEBD, Traes_2BL_794F8A7AF, Traes_2BL_7A73E13F9, Traes_2BL_7AA23D265, Traes_2BL_7B1793C3E, Traes_2BL_7BB7F9970, Traes_2BL_7C41B883F, Traes_2BL_7D4108AA5, Traes_2BL_7F2959EE9, Traes_2BL_80C5AC1E6, Traes_2BL_81FAC06A5, Traes_2BL_831F76FBB, Traes_2BL_831F76FBB1, Traes_2BL_83E8344C8, Traes_2BL_8485E19D2, Traes_2BL_8500CBED6,
Traes_2BL_89483E73B, Traes_2BL_8ABEDF0A6, Traes_2BL_8B3C0DAD9, Traes_2BL_8B81A0D2E, Traes_2BL_8DC8B824E, Traes_2BL_91EAACD5F, Traes_2BL_91FFC853B1, Traes_2BL_958B7EF4A, Traes_2BL_96EB1E72B, Traes_2BL_96F751C9E, Traes_2BL_9709C9ABC, Traes_2BL_9B5B143CC, Traes_2BL_9B714C723, Traes_2BL_9ECDFFDBA, Traes_2BL_A2B17613C, Traes_2BL_A3FAE4AE7, Traes_2BL_A544F7DD9, Traes_2BL_A87D3449A, Traes_2BL_A8FA2D24C, Traes_2BL_A94143EB8, Traes_2BL_A94143EB81, Traes_2BL_AD6541C1C, Traes_2BL_AD6541C1C1, Traes_2BL_ADC8B1888, Traes_2BL_ADCABCA16,
Traes_2BL_AF8074DE3, Traes_2BL_B27446C50, Traes_2BL_B7C3511DC, Traes_2BL_B9557ED2D, Traes_2BL_BCC83EDDC, Traes_2BL_BE8F55AD8, Traes_2BL_BEE8F9260, Traes_2BL_BEFA08E9D, Traes_2BL_C0A4DA34B, Traes_2BL_C2ED2431C, Traes_2BL_C41ED2148, Traes_2BL_C426F3822, Traes_2BL_C6CDE69F0, Traes_2BL_C76BCE16D, Traes_2BL_C7941CDEA, Traes_2BL_CE9BEF9A3, Traes_2BL_D196B70D8, Traes_2BL_D41CE8F86, Traes_2BL_D443633B3, Traes_2BL_D4D710281, Traes_2BL_D4DBD99CD, Traes_2BL_D4DFF11CF, Traes_2BL_D5501D929, Traes_2BL_D59377BD4, Traes_2BL_D68CA082B,
Traes_2BL_D7E37D22E, Traes_2BL_D922A21EF1, Traes_2BL_D94C87200, Traes_2BL_D9809B817, Traes_2BL_DA615F345, Traes_2BL_DEF3ADA7E, Traes_2BL_DEFCD4BDC, Traes_2BL_DFC33FBF4, Traes_2BL_E0439EAC8, Traes_2BL_E0A641E7B, Traes_2BL_E24ACFA2E, Traes_2BL_E3222439E, Traes_2BL_E5EBE00BB, Traes_2BL_E743F384D, Traes_2BL_E76C66BED, Traes_2BL_E7871AFBA, Traes_2BL_E8D89B38E, Traes_2BL_EBBCD9AC4, Traes_2BL_EC04360CB, Traes_2BL_EC520A25A, Traes_2BL_ECAD1215B, Traes_2BL_ECB252D5A, Traes_2BL_F37297C1B, Traes_2BL_F867CF2D2, Traes_2BL_F983B0F55,
Traes_2BL_FDFA55060, Traes_2BL_FEE68EF64, Traes_2BS_04753421E, Traes_2BS_089C2E3C6, Traes_2BS_0D569FC2A, Traes_2BS_0DE7A8445, Traes_2BS_0F9C19A22, Traes_2BS_14D040D89, Traes_2BS_16CA42546, Traes_2BS_1866F3D9E, Traes_2BS_1866F3D9E1, Traes_2BS_1CD4F8DD4, Traes_2BS_1ECE1956F, Traes_2BS_26D91D42D, Traes_2BS_2C02AF687, Traes_2BS_2CFAFE2651, Traes_2BS_2FD1D68FB, Traes_2BS_31238FFAE, Traes_2BS_3A447793C, Traes_2BS_3A723B425, Traes_2BS_4083CDF3C, Traes_2BS_40D0AFF78, Traes_2BS_44D3D69D5, Traes_2BS_457A03DD9, Traes_2BS_45831B622,
Traes_2BS_4DD94A731, Traes_2BS_50BDF9BAF, Traes_2BS_51C9391F9, Traes_2BS_51FFCC23A, Traes_2BS_55E9784DF, Traes_2BS_5711385CA, Traes_2BS_58E7D5315, Traes_2BS_5E7287209, Traes_2BS_600EADF8E, Traes_2BS_639563809, Traes_2BS_64DC676E3, Traes_2BS_65836FEE4, Traes_2BS_673C41B38, Traes_2BS_6C1E65A63, Traes_2BS_6E934D245, Traes_2BS_6EDA67CC0, Traes_2BS_705DDDDC8, Traes_2BS_72A5D886B, Traes_2BS_7460A0EA9, Traes_2BS_7A0BC2C34, Traes_2BS_7A788EF64, Traes_2BS_7AA593074, Traes_2BS_7BEE046C4, Traes_2BS_7C54ABC3A, Traes_2BS_7DF366FE1,
Traes_2BS_8D4C0F27A, Traes_2BS_8E58AB42A, Traes_2BS_90F8B7C9D, Traes_2BS_99A2EAF73, Traes_2BS_9DF80EC9F, Traes_2BS_A200BF530, Traes_2BS_A2A09047F, Traes_2BS_A6CF5D121, Traes_2BS_A73D170DA, Traes_2BS_AA6D8150A, Traes_2BS_AA880E636, Traes_2BS_B17B4C268, Traes_2BS_B49BC5399, Traes_2BS_B6A0CB7F7, Traes_2BS_B78C6D8CB, Traes_2BS_B85F252CA, Traes_2BS_BAC89200B, Traes_2BS_BB2D4D611, Traes_2BS_C0AED9734, Traes_2BS_C550E78E7, Traes_2BS_C5F591C24, Traes_2BS_CBD82793A, Traes_2BS_CEF743090, Traes_2BS_D123E9F39, Traes_2BS_DBAF3321E,
Traes_2BS_DD5C37A41, Traes_2BS_DF05B5E78, Traes_2BS_E8781CB70, Traes_2BS_F0B9D7A85, Traes_2BS_F48135F34, Traes_2BS_F4E831A77, Traes_2BS_F7C035436, Traes_2DL_045233148, Traes_2DL_060519447, Traes_2DL_06741A74F, Traes_2DL_0CDBF8F09, Traes_2DL_10579A99E, Traes_2DL_1074BF139, Traes_2DL_12A2889E7, Traes_2DL_180BC3E12, Traes_2DL_18565F2DD, Traes_2DL_1A625DA32, Traes_2DL_20075EAD0, Traes_2DL_21505C158, Traes_2DL_2169EBB35, Traes_2DL_220CC947A, Traes_2DL_22482812B, Traes_2DL_25D1C0017, Traes_2DL_25D1C00171, Traes_2DL_28159C437,
Traes_2DL_28A93AB4F, Traes_2DL_2A2F4F62B, Traes_2DL_2BD5F1B06, Traes_2DL_2E80CEB2A, Traes_2DL_2ECAF0C8A, Traes_2DL_318CD0F9C1, Traes_2DL_330E8603B, Traes_2DL_358510791, Traes_2DL_359160537, Traes_2DL_370F40470, Traes_2DL_378E24FC1, Traes_2DL_39A6CF612, Traes_2DL_3A61FACE7, Traes_2DL_3AB49D941, Traes_2DL_3C9129432, Traes_2DL_3FE566F74, Traes_2DL_415DED284, Traes_2DL_43E2FA6EB, Traes_2DL_447983A18, Traes_2DL_4A4C48C9D, Traes_2DL_4A52A4432, Traes_2DL_4A774F807, Traes_2DL_4ABC23364, Traes_2DL_4AD6A050F, Traes_2DL_53A32F1F3,
Traes_2DL_552B9C954, Traes_2DL_56F288B25, Traes_2DL_5A7F74188, Traes_2DL_5D6EACD13, Traes_2DL_5D9F57D2F, Traes_2DL_6415B2691, Traes_2DL_65A98CF67, Traes_2DL_69A4CAD2F, Traes_2DL_6A432EF70, Traes_2DL_6A802C84A, Traes_2DL_72D1A8F7D, Traes_2DL_739845357, Traes_2DL_7398453571, Traes_2DL_7403A07F7, Traes_2DL_745120090, Traes_2DL_776B9B786, Traes_2DL_7781801BE, Traes_2DL_794FAD751, Traes_2DL_798325B41, Traes_2DL_79B9672C5, Traes_2DL_7B858F797, Traes_2DL_7C330B1AA, Traes_2DL_7C96F8434, Traes_2DL_7FF62517F, Traes_2DL_80DD45E69,
Traes_2DL_81DE66333, Traes_2DL_828315764, Traes_2DL_884AA53B3, Traes_2DL_89802ADF6, Traes_2DL_8990D79A0, Traes_2DL_89A8EF3FF, Traes_2DL_8B0B61B4C, Traes_2DL_91ED787DB, Traes_2DL_95FA415B1, Traes_2DL_97C84F6D5, Traes_2DL_999590847, Traes_2DL_9C21F2843, Traes_2DL_9F294A672, Traes_2DL_A17FFA211, Traes_2DL_A208876FE, Traes_2DL_A22E35C27, Traes_2DL_A2D230DB9, Traes_2DL_A43EE8523, Traes_2DL_A7121706F, Traes_2DL_A93B1B8C9, Traes_2DL_AA291009C, Traes_2DL_AD616CD82, Traes_2DL_AD6D720F8, Traes_2DL_B5B22419D, Traes_2DL_BCA51AC32,
Traes_2DL_BCC68F926, Traes_2DL_BDD42E64E, Traes_2DL_C62F515E4, Traes_2DL_CCB8231BA, Traes_2DL_D17DCB9CB, Traes_2DL_D4B7B53AD, Traes_2DL_D7E590D91, Traes_2DL_D819861FE, Traes_2DL_E2202562F, Traes_2DL_E362B64A8, Traes_2DL_E4EB927EB, Traes_2DL_E9E47831C, Traes_2DL_EB92EC40B, Traes_2DL_ED6CBBBDA, Traes_2DL_EDDB62AF2, Traes_2DL_EF06B33F9, Traes_2DL_EF336482A, Traes_2DL_F1A900AE0, Traes_2DL_F40A0A50F, Traes_2DS_007FF6DFB, Traes_2DS_0348FF401, Traes_2DS_05DCEB6801, Traes_2DS_0AF895CCA, Traes_2DS_0BF7C835A, Traes_2DS_0D126BAD7,
Traes_2DS_125F19ADE, Traes_2DS_1966D084E, Traes_2DS_19C995316, Traes_2DS_1A5DAFC5A, Traes_2DS_1D7556236, Traes_2DS_21D187BC9, Traes_2DS_22A94EEA6, Traes_2DS_377FCF36F, Traes_2DS_382B890D9, Traes_2DS_3A0895512, Traes_2DS_3A3BDD0B2, Traes_2DS_3AC11B9D8, Traes_2DS_3C2330209, Traes_2DS_3C528B377, Traes_2DS_3C61BC6AC, Traes_2DS_3D30B1225, Traes_2DS_3D954C125, Traes_2DS_3F9BC70A6, Traes_2DS_4426C3F2F, Traes_2DS_47A2B4BD4, Traes_2DS_47D6DDA19, Traes_2DS_48FB7EC2D, Traes_2DS_4C44A381F, Traes_2DS_4DEB4BB3D, Traes_2DS_524E9B6A3,
Traes_2DS_56E0A0F3B, Traes_2DS_5AAE4D28E, Traes_2DS_6010EDA03, Traes_2DS_63EA9335A, Traes_2DS_6C351FD1B, Traes_2DS_6CD8340F8, Traes_2DS_6F02D3669, Traes_2DS_74D1606D3, Traes_2DS_75924C42A, Traes_2DS_7BED65ACC, Traes_2DS_7CF3C36BA, Traes_2DS_7F07924BE, Traes_2DS_863452C0F, Traes_2DS_8A6C4EC25, Traes_2DS_8AD420ED4, Traes_2DS_8DCB85D1D, Traes_2DS_8DCB85D1D1, Traes_2DS_961537381, Traes_2DS_962953AF3, Traes_2DS_97594E209, Traes_2DS_97AC5D812, Traes_2DS_9B86CE58D, Traes_2DS_9C87F609A, Traes_2DS_9F9643C0F, Traes_2DS_A64FB7700,
Traes_2DS_AB8A370FE, Traes_2DS_ADF8926CE, Traes_2DS_B13F5A980, Traes_2DS_B66BC0E49, Traes_2DS_BAD056F16, Traes_2DS_BC3B35639, Traes_2DS_BCF183046, Traes_2DS_C1B756730, Traes_2DS_C262169F9, Traes_2DS_C4237A91B, Traes_2DS_C56A0E478, Traes_2DS_CD59E9037, Traes_2DS_CEAF01909, Traes_2DS_D0423171A, Traes_2DS_D4A65F707, Traes_2DS_D60B7D585, Traes_2DS_D9275A9A4, Traes_2DS_DAE3C8A5B, Traes_2DS_DC0D32674, Traes_2DS_DEB1C9C5A1, Traes_2DS_E29509E47, Traes_2DS_EBEF8CBBB, Traes_2DS_EF5DA41C8, Traes_2DS_F0508B970, Traes_2DS_F1CF872A0,
Traes_2DS_F3B9AEBCA, Traes_2DS_F63CC29E2, Traes_2DS_F7D244C5A, Traes_2DS_F9FDF987E, Traes_2DS_FC958AA5B, Traes_3AL_0413C71DA, Traes_3AL_04753421E, Traes_3AL_05880C671, Traes_3AL_09BDFC4B4, Traes_3AL_09E79F8E9, Traes_3AL_0A318B46E, Traes_3AL_0FEFB1EE0, Traes_3AL_13FB7C8B3, Traes_3AL_140B829CB, Traes_3AL_1484A9CC7, Traes_3AL_194FF20FA, Traes_3AL_21FD8DEF8, Traes_3AL_268E83AD2, Traes_3AL_2A172A963, Traes_3AL_2E65924F4, Traes_3AL_30A93DBF5, Traes_3AL_32C9EEC67, Traes_3AL_361B88403, Traes_3AL_37AF16DCA, Traes_3AL_3B42CFB45,
Traes_3AL_3D0923988, Traes_3AL_3E120EB98, Traes_3AL_42ABBCE9D, Traes_3AL_47B0BB794, Traes_3AL_48A1E60D0, Traes_3AL_49F4FE258, Traes_3AL_4C4A0BCD8, Traes_3AL_4EF14CCAB, Traes_3AL_4F2442215, Traes_3AL_51D14614D, Traes_3AL_5C66EE0E3, Traes_3AL_624898B76, Traes_3AL_64B480A7A, Traes_3AL_64ED0DEF61, Traes_3AL_693D137CA, Traes_3AL_6AEAE6926, Traes_3AL_700D19491, Traes_3AL_7199364DD, Traes_3AL_730255B9F, Traes_3AL_7B1110AB4, Traes_3AL_7F65B4727, Traes_3AL_7FA34D05B, Traes_3AL_83190CDFD, Traes_3AL_8456B7FB8, Traes_3AL_8A24FA0FF,
Traes_3AL_8C940812D, Traes_3AL_960841AED, Traes_3AL_97B4C8AC7, Traes_3AL_9C1D366B8, Traes_3AL_A2B7BE24C, Traes_3AL_A30A3C355, Traes_3AL_A5ED732C1, Traes_3AL_A60955C82, Traes_3AL_AABA45298, Traes_3AL_AE0102482, Traes_3AL_B1E3D8BA1, Traes_3AL_B2B40F351, Traes_3AL_B6192AB1E, Traes_3AL_B9A32D1E8, Traes_3AL_B9F514530, Traes_3AL_BC02F3750, Traes_3AL_C11015C0E, Traes_3AL_C384925BF, Traes_3AL_C4BB3FDD2, Traes_3AL_C4BCD6E5D, Traes_3AL_C5C96696A, Traes_3AL_C624D8F53, Traes_3AL_C6845E12E, Traes_3AL_C68BFA534, Traes_3AL_CAE12F07B,
Traes_3AL_CF4245036, Traes_3AL_D26C8906B, Traes_3AL_D29B1A1CF, Traes_3AL_D3A1F0D64, Traes_3AL_D45F1F789, Traes_3AL_D57BE8789, Traes_3AL_D6308ECE1, Traes_3AL_D84B9C7DB, Traes_3AL_D96EE6793, Traes_3AL_D99C70317, Traes_3AL_DB2068FEA, Traes_3AL_E5627885F, Traes_3AL_EAADE1825, Traes_3AL_EE8B0C349, Traes_3AL_F356F030D, Traes_3AL_FC98335D5, Traes_3AL_FED51E346, Traes_3AS_0A5EBDE8B, Traes_3AS_11871046C, Traes_3AS_1D6320265, Traes_3AS_1D8C700AE, Traes_3AS_1DEB02315, Traes_3AS_26C0BDFE4, Traes_3AS_2F7B3D3C1, Traes_3AS_3532B7022,
Traes_3AS_373FCB7E9, Traes_3AS_3A709EED5, Traes_3AS_4206C80D7, Traes_3AS_4405E0087, Traes_3AS_5A6A8504E, Traes_3AS_5B1F212B0, Traes_3AS_6BD10385B, Traes_3AS_6D6ECD59F1, Traes_3AS_6FC841A37, Traes_3AS_7529A2159, Traes_3AS_76A815719, Traes_3AS_865E5B5C8, Traes_3AS_928B35848, Traes_3AS_A0EA6D12C, Traes_3AS_A2CECBF17, Traes_3AS_AAAAD30B5, Traes_3AS_ADDF32214, Traes_3AS_B66BC0E49, Traes_3AS_C688C0159, Traes_3AS_C8BDBC0AA, Traes_3AS_CF868F789, Traes_3AS_D0E75C149, Traes_3AS_D33613023, Traes_3AS_D477AE694, Traes_3AS_D788E7B17,
Traes_3AS_DF3602FC6, Traes_3AS_E28451D4B, Traes_3AS_EAA862848, Traes_3AS_EC81BA997, Traes_3AS_F0293A3A9, Traes_3AS_FDC805693, Traes_3B_07317CB79, Traes_3B_10713063A, Traes_3B_1388851A2, Traes_3B_17FDD3A49, Traes_3B_26920CDA2, Traes_3B_3C3617D78, Traes_3B_49F543793, Traes_3B_5D2D7A5A6, Traes_3B_64DB68256, Traes_3B_775337F44, Traes_3B_78F5B1B09, Traes_3B_7DB905F3C, Traes_3B_83264F2BC, Traes_3B_8602F4480, Traes_3B_8FCD39B95, Traes_3B_91D39E37A, Traes_3B_93664BC42, Traes_3B_D2061B6BE, Traes_3B_E571A7989,
Traes_3B_EAA01FB61, Traes_3DL_04373E16D, Traes_3DL_04753421E, Traes_3DL_068AA80131, Traes_3DL_068D71605, Traes_3DL_1319280BA, Traes_3DL_133185129, Traes_3DL_1B8FEA3D4, Traes_3DL_2551BF2C1, Traes_3DL_25C7F05AF, Traes_3DL_2BC4E4FEB, Traes_3DL_3014507AB, Traes_3DL_359340FCF, Traes_3DL_35DDC7CA8, Traes_3DL_363E30953, Traes_3DL_404F2F05A, Traes_3DL_48F7A19D2, Traes_3DL_49C5CCEE8, Traes_3DL_4BA646435, Traes_3DL_55851D870, Traes_3DL_574C546E8, Traes_3DL_579E578B8, Traes_3DL_579EB20AF, Traes_3DL_5FE7C92A7, Traes_3DL_603E5C34D
